Chromatin organisation > DNA methylation > RNA-directed DNA methylation (RdDM) pathway > DNA methylation accessory complex (DDR) > component DMS3
Amborella trichopoda, MapMan bin assignment (PLAZA 5.0)

Identifier: 12.5.1.14.2
Parent bin: Chromatin organisation > DNA methylation > RNA-directed DNA methylation (RdDM) pathway > DNA methylation accessory complex (DDR)

Genes assigned to this bin (1):
- ATR0602G220
